Organism: Mucilaginibacter gotjawali SA3-7, genome GCF_002355435.1 (Bacteroidota); 9 of 9 orthologous groups of one pathway present.

- LpxA, Acyl-[acyl carrier protein]--UDP-N-acetylglucosamine O-acyltransferase (COG1043; EC 2.3.1.129): MgSA37_RS03270 (WP_096349831.1, 261 aa)
  a (3R)-hydroxyacyl-[ACP] + UDP-N-acetyl-alpha-D-glucosamine = a UDP-3-O-[(3R)-3-hydroxyacyl]-N-acetyl-alpha-D-glucosamine + holo-[ACP]
- LpxC, UDP-3-O-acyl-N-acetylglucosamine deacetylase (COG0774; EC 3.5.1.108): MgSA37_RS03275 (WP_096349832.1, 469 aa)
  a UDP-3-O-[(3R)-3-hydroxyacyl]-N-acetyl-alpha-D-glucosamine + H2O = a UDP-3-O-[(3R)-3-hydroxyacyl]-alpha-D-glucosamine + acetate
- LpxD, UDP-3-O-[3-hydroxymyristoyl] glucosamine N-acyltransferase (COG1044; EC 2.3.1.191): MgSA37_RS03280 (WP_096349833.1, 347 aa)
  a UDP-3-O-[(3R)-3-hydroxyacyl]-alpha-D-glucosamine + a (3R)-hydroxyacyl-[ACP] = a UDP-2-N,3-O-bis[(3R)-3-hydroxyacyl]-alpha-D-glucosamine + holo-[ACP] + H(+)
- LpxB, Lipid A disaccharide synthetase (COG0763; EC 2.4.1.182): MgSA37_RS24225 (WP_096355842.1, 383 aa)
  a lipid X + a UDP-2-N,3-O-bis[(3R)-3-hydroxyacyl]-alpha-D-glucosamine = a lipid A disaccharide + UDP + H(+)
- LpxK, Tetraacyldisaccharide-1-P 4'-kinase (Lipid A 4'-kinase) (COG1663; EC 2.7.1.130): MgSA37_RS20125 (WP_096354458.1, 377 aa)
  a lipid A disaccharide + ATP = a lipid IVA + ADP + H(+)
- KdsA, 3-deoxy-D-manno-octulosonic acid (KDO) 8-phosphate synthase (COG2877; EC 2.5.1.55): MgSA37_RS13695 (WP_096352664.1, 257 aa)
  D-arabinose 5-phosphate + phosphoenolpyruvate + H2O = 3-deoxy-alpha-D-manno-2-octulosonate-8-phosphate + phosphate
- KdsB, CMP-2-keto-3-deoxyoctulosonic acid synthetase (COG1212; EC 2.7.7.38): MgSA37_RS16530 (WP_096353454.1, 243 aa)
  3-deoxy-alpha-D-manno-oct-2-ulosonate + CTP = CMP-3-deoxy-beta-D-manno-octulosonate + diphosphate
- KdtA, 3-deoxy-D-manno-octulosonic-acid transferase (COG1519; EC 2.4.99.12;EC 2.4.99.13): MgSA37_RS02555 (WP_096349705.1, 406 aa)
  a lipid IVA + CMP-3-deoxy-beta-D-manno-octulosonate = an alpha-Kdo-(2->6)-lipid IVA + CMP + H(+); an alpha-Kdo-(2->6)-lipid IVA + CMP-3-deoxy-beta-D-manno-octulosonate = an alpha-Kdo-(2->4)-alpha-Kdo-(2->6)-lipid IVA + CMP + H(+)
- LpxP, Palmitoleoyl-ACP: Kdo2-lipid-IV acyltransferase (COG1560; EC 2.3.1.242): MgSA37_RS13400 (WP_096352580.1, 293 aa)
  (9Z)-hexadecenoyl-[ACP] + alpha-Kdo-(2->4)-alpha-Kdo-(2->6)-lipid IVA (E. coli) = (9Z)-hexadecenoyl-(Kdo)2-lipid IVA (E. coli) + holo-[ACP]

Pathway or system: Lipid A biosynthesis.
